(R)-pantothenate biosynthesis in Desulfobulbus oralis

Class: Cofactor biosynthesis. Proteins placed by automatic annotation (unreviewed entries).

Sub-pathway: (R)-pantoate from 3-methyl-2-oxobutanoate
Step 1 of 2: 3-methyl-2-oxobutanoate hydroxymethyltransferase (EC 2.1.2.11). Genes: panB (CAY53_04065, A0A2L1GM83)
  (6R)-5,10-methylene-5,6,7,8-tetrahydrofolate + 3-methyl-2-oxobutanoate + H2O = 2-dehydropantoate + (6S)-5,6,7,8-tetrahydrofolate [RHEA:11824]
Step 2 of 2: 2-dehydropantoate 2-reductase (EC 1.1.1.169). Genes: CAY53_04060 (A0A2L1GMC1)
  (R)-pantoate + NADP(+) = 2-dehydropantoate + NADPH + H(+) [RHEA:16233]

Sub-pathway: (R)-pantothenate from (R)-pantoate and beta-alanine
Step 1 of 1: pantoate--beta-alanine ligase (AMP-forming) (EC 6.3.2.1). Genes: panC (CAY53_03850, A0A2L1GM24)
  (R)-pantoate + beta-alanine + ATP = (R)-pantothenate + AMP + diphosphate + H(+) [RHEA:10912]
